Organism: Rattus norvegicus (translated from human by orthology)

Regulation collected from pathway and interaction resources:
A0A0G2JSI8 regulates transcription of [this gene product] [HTRIdb; PMID 20610535]

Target: Them5
Identifier: A0A8I6AEW3